# Glutathione metabolism - Biomaibacter acetigenes
KEGG pathway bacg00480
Organism: Biomaibacter acetigenes (Prokaryotes > Bacteria > Clostridia > Biomaibacter)
The steps and any description are KEGG's general ones. This genome's genes are matched to them by orthology.
Only part of this genome's gene assignments is listed here.
Class: Metabolism > Metabolism of other amino acids

Reactions:
- 5-Oxoproline => L-Glutamate. ATP + 5-Oxoproline + 2 H2O <=> ADP + Orthophosphate + L-Glutamate (R00251, EC 3.5.2.9). Catalysed by 5-oxoprolinase (ATP-hydrolysing) subunit A: D2962_01980, D2962_15920.
- NADP+ => NADPH. Isocitrate + NADP+ <=> 2-Oxoglutarate + CO2 + NADPH + H+ (R00267, EC 1.1.1.42). Catalysed by isocitrate dehydrogenase: icd (D2962_17050).
- Putrescine => Spermidine. S-Adenosylmethioninamine + Putrescine <=> 5'-Methylthioadenosine + Spermidine (R01920, EC 2.5.1.16). Catalysed by spermidine synthase: D2962_08490.
- Cadaverine => Aminopropylcadaverine. S-Adenosylmethioninamine + Cadaverine <=> 5'-Methylthioadenosine + Aminopropylcadaverine (R08359, EC 2.5.1.16). Catalysed by spermidine synthase: D2962_08490.
